Two-component system - Kineococcus radiotolerans
KEGG pathway kra02020
Organism: Kineococcus radiotolerans (Prokaryotes > Bacteria > Actinomycetota > Kineococcus)
The steps and any description are KEGG's general ones. This genome's genes are matched to them by orthology.
Class: Environmental Information Processing > Signal transduction

Interactions and regulation (reference wiring, genes placed by orthology):
- Key: -> activation, -| inhibition, => induced expression, =| repressed expression, --- binding, -+- dissociation, ..> indirect effect, -/- lost interaction, ... state change.
- Orthophosphate is linked to Krad_0895 [senX3] (relation type not given)
- Krad_0895 [senX3] -> Krad_0896 [regX3] (phosphorylation)
- Krad_0896 [regX3] => Krad_0180 [ALP]/Krad_4547 [ALP]; Krad_0875 [pstS]; Krad_0895 [senX3]
- Potassium cation -> Krad_1019 [kdpD]
- Krad_1019 [kdpD] -> Krad_1020 [kdpE] (phosphorylation)
- Krad_1020 [kdpE] => Krad_1016 [kdpA]; Krad_1017 [kdpB]; Krad_1018 [kdpC]

Genes:
- Krad_0180: Alkaline phosphatase [K01077; EC 3.1.3.1]
- Krad_4547: Alkaline phosphatase [K01077; EC 3.1.3.1]
- Krad_0138: Alkaline phosphatase [K01113; EC 3.1.3.1]
- [EC:3.1.3.1]
- Krad_1784: Alkaline phosphatase [K01113; EC 3.1.3.1]
- Krad_0895: histidine kinase [K07768; EC 2.7.13.3]
- Krad_0896: two component transcriptional regulator, winged helix family [K07776]
- Krad_0875: phosphate ABC transporter, periplasmic phosphate-binding protein [K02040]
- Krad_1626: flagellin domain protein [K02406]
- Krad_1411: RNA polymerase, sigma 28 subunit, FliA/WhiG [K02405]
- Krad_1625: RNA polymerase, sigma 28 subunit, FliA/WhiG [K02405]
- Krad_1760: RNA polymerase, sigma 28 subunit, FliA/WhiG family [K02405]
- Krad_1660: MotA/TolQ/ExbB proton channel [K02556]
- Krad_1019: osmosensitive K+ channel signal transduction histidine kinase [K07646; EC 2.7.13.3]
- Krad_1020: two component transcriptional regulator, winged helix family [K07667]
- Krad_1016: potassium-transporting ATPase, [K01546]
- Krad_1017: K+-transporting ATPase, [K01547; EC 7.2.2.6]
- Krad_1018: potassium-transporting ATPase, [K01548]
